FMN biosynthesis in Alternaria arborescens

Class: Cofactor biosynthesis. Proteins placed by automatic annotation (unreviewed entries).

Sub-pathway: FMN from riboflavin (ATP route)
Step 1 of 1: riboflavin kinase (EC 2.7.1.26). Genes: AA0113_g1781 (A0A4V1X829)
  riboflavin + ATP = FMN + ADP + H(+) [RHEA:14357]
